A KEGG organism pathway
Organism: Tachysurus fulvidraco (yellow catfish) (Eukaryotes > Animals > Fishes > Siluriformes)
Derived from the reference map by orthology, which does not show that the pathway is active here.

## Interactions and regulation (reference wiring, genes placed by orthology)
* Key: -> activation, -| inhibition, => induced expression, =| repressed expression, --- binding, -+- dissociation, ..> indirect effect, -/- lost interaction, ... state change.
* hgs --- tsg101b/113659999 [TSG101]
* ppiab/ppiaa --- tnpo3
* tnpo3 --- cpsf6/113646178 [CPSF6_7]
* cpsf6/113646178 [CPSF6_7] --- tnpo3
* tnpo3 --- ppiab/ppiaa
* ran --- xpo1b/xpo1a
* aff4 --- cdk9; ccnt1/ccnt2a/ccnt2b; ell/ell2; mllt1a/mllt3
* cdk9 phosphorylates nelfa/nelfb/nelfcd and supt4h1/supt5h

## Genes
* furina (113653066): furin (paired basic amino acid cleaving enzyme) a isoform X1 [K01349; EC 3.4.21.75]
* furinb (113660005): furin (paired basic amino acid cleaving enzyme) b isoform X2 [K01349; EC 3.4.21.75]
* cdk9 (113646552): cyclin-dependent kinase 9 [K02211; EC 2.7.11.22, 2.7.11.23]
* ppiab (113638361): peptidylprolyl isomerase Ab (cyclophilin A) [K03767; EC 5.2.1.8]
* ppiaa (113645749): peptidyl-prolyl cis-trans isomerase A [K03767; EC 5.2.1.8]
* 113662727: C-C chemokine receptor type 5-like [K04180]
* 113662730: C-C chemokine receptor type 5-like [K04180]
* 113662732: C-C chemokine receptor type 5-like isoform X1 [K04180]
* 113662733: C-C chemokine receptor type 5-like [K04180]
* 113662734: C-C chemokine receptor type 5-like [K04180]
* 113662755: C-C chemokine receptor type 1-like [K04180]
* 113663702: C-C chemokine receptor type 5-like isoform X1 [K04180]
* 113663703: C-C chemokine receptor type 5-like isoform X1 [K04180]
* 113663704: C-C chemokine receptor type 5-like [K04180]
* 113663705: C-C chemokine receptor type 4-like [K04180]
* 113663723: C-C chemokine receptor type 5-like [K04180]
* 113663724: C-C chemokine receptor type 5-like [K04180]
* cxcr4b (113653167): C-X-C chemokine receptor type 4b [K04189]
* cxcr4a (113663578): C-X-C chemokine receptor type 4a [K04189]
* ep300a (113637131): histone acetyltransferase p300 isoform X1 [K04498; EC 2.3.1.48]
* crebbpb (113639600): CREB binding protein b isoform X1 [K04498; EC 2.3.1.48]
* ep300b (113640116): histone acetyltransferase p300 isoform X1 [K04498; EC 2.3.1.48]
* crebbpa (113657009): CREB-binding protein isoform X1 [K04498; EC 2.3.1.48]
* kat2b (113649571): histone acetyltransferase KAT2B isoform X1 [K06062; EC 2.3.1.48]
* kat2a (113652215): histone acetyltransferase KAT2A isoform X1 [K06062; EC 2.3.1.48]
* cd4-1 (113643587): CD4-1 molecule isoform X1 [K06454]
* ran (113647824): GTP-binding nuclear protein Ran [K07936]
* pin1 (113646608): peptidyl-prolyl cis-trans isomerase NIMA-interacting 1 isoform X1 [K09578; EC 5.2.1.8]
* map1ab (113636159): microtubule-associated protein 1 [K10429]
* map1aa (113636793): microtubule-associated protein 1 [K10429]
* map1sb (113647017): microtubule-associated protein 1 [K10429]
* map1sa (113650231): microtubule-associated protein 1 [K10429]
* smarcb1b (113646445): SWI/SNF-related matrix-associated actin-dependent regulator of chromatin subfamily B member 1-A isoform X3 [K11648]
* ranbp2 (113647338): RANBP2-like and GRIP domain-containing protein 5/6 isoform X2 [K12172; EC 2.3.2.-]
* hgs (113652896): hepatocyte growth factor-regulated tyrosine kinase substrate isoform X7 [K12182]
* tsg101b (113636796): tumor susceptibility gene 101 protein [K12183]
* 113659999: tumor susceptibility gene 101 protein isoform X1 [K12183]
* chmp4ba (113643070): charged multivesicular body protein 4b isoform X1 [K12194]
* 113656218: charged multivesicular body protein 4b-like [K12194]
* chmp6a (113639529): charged multivesicular body protein 6 [K12195]
* chmp6b (113653501): charged multivesicular body protein 6 [K12195]
* vps4b (113640090): vacuolar protein sorting-associated protein 4B isoform X1 [K12196]
* vps4a (113651917): vacuolar protein sorting-associated protein 4A [K12196]
* 113657929: vacuolar protein sorting-associated protein 4B-like [K12196]
* pdcd6ip (113661402): programmed cell death 6-interacting protein isoform X1 [K12200]
* xpo1b (113640521): exportin-1 isoform X1 [K14290]
* xpo1a (113663662): exportin-1 [K14290]
* nup153 (113661499): nuclear pore complex protein Nup153 [K14296]
* 113646178: cleavage and polyadenylation specificity factor subunit 6/7 [K14398]
* cpsf6 (113650179): cleavage and polyadenylation specificity factor subunit 6/7 [K14398]
* 113648751: interferon-induced GTP-binding protein Mx2-like [K14754]
* mxa (113648812): interferon-induced GTP-binding protein MxA [K14754]
* 125139406: interferon-induced GTP-binding protein Mx2-like [K14754]
* supt4h1 (113634128): transcription elongation factor SPT4 [K15171]
* supt5h (113661220): transcription elongation factor SPT5 [K15172]
* nelfa (113663223): negative elongation factor A [K15179]
* nelfb (113653343): negative elongation factor B [K15180]
* nelfcd (113634466): negative elongation factor C/D [K15181]
* ell (113646164): RNA polymerase II elongation factor ELL [K15183]
* ell2 (113646410): RNA polymerase II elongation factor ELL [K15183]
* aff4 (113647537): AF4/FMR2 family member 4 [K15185]
* mllt1a (113654652): protein ENL isoform X1 [K15187]
* mllt3 (113657409): protein AF-9 isoform X1 [K15187]
* ccnt1 (113641812): cyclin T [K15188]
* ccnt2a (113646279): cyclin T [K15188]
* ccnt2b (113657042): cyclin T [K15188]
* tnpo3 (113663739): transportin-3 [K15436]
* bicd2b (113637045): protein bicaudal D homolog 2 isoform X1 [K18739]
* 113645413: protein bicaudal D homolog 1-like isoform X2 [K18739]
* bicd1a (113652334): protein bicaudal D homolog 1 isoform X1 [K18739]
* bicd2a (113656017): protein bicaudal D homolog 2 isoform X1 [K18739]
* zgc:162200 (113656095): protein bicaudal D homolog 2 [K18739]
* 113636521: deoxynucleoside triphosphate triphosphohydrolase SAMHD1-like [K22544; EC 3.1.5.-]
* 113636563: deoxynucleoside triphosphate triphosphohydrolase SAMHD1-like isoform X1 [K22544; EC 3.1.5.-]
* 113639097: deoxynucleoside triphosphate triphosphohydrolase SAMHD1-like [K22544; EC 3.1.5.-]
* 113639114: deoxynucleoside triphosphate triphosphohydrolase SAMHD1-like isoform X1 [K22544; EC 3.1.5.-]
* 113639132: deoxynucleoside triphosphate triphosphohydrolase SAMHD1-like isoform X1 [K22544; EC 3.1.5.-]
* 113639141: deoxynucleoside triphosphate triphosphohydrolase SAMHD1-like [K22544; EC 3.1.5.-]
* 113639149: deoxynucleoside triphosphate triphosphohydrolase SAMHD1-like isoform X1 [K22544; EC 3.1.5.-]
* samhd1a (113650722): deoxynucleoside triphosphate triphosphohydrolase SAMHD1 [K22544; EC 3.1.5.-]
* 125138389: deoxynucleoside triphosphate triphosphohydrolase SAMHD1-like [K22544; EC 3.1.5.-]
* 125141224: deoxynucleoside triphosphate triphosphohydrolase SAMHD1-like [K22544; EC 3.1.5.-]
* 125145400: deoxynucleoside triphosphate triphosphohydrolase SAMHD1-like [K22544; EC 3.1.5.-]
* psip1a (113650974): PC4 and SFRS1-interacting protein [K25057]
* serinc5 (113637650): serine incorporator 5 [K25655]
* serinc3 (113662011): serine incorporator 3 isoform X1 [K25661]
* fez1 (113645557): fasciculation and elongation protein zeta-1 [K25663]
* mdfic (113645679): MyoD family inhibitor domain-containing protein [K27688]

The pathway described above: Viral life cycle - HIV-1 - Tachysurus fulvidraco (yellow catfish)
KEGG pathway tfd03250
Class: Genetic Information Processing > Information processing in viruses
